Protein homeostasis > proteolysis > metallopeptidase activities > aminopeptidase activities > M1-class neutral/aromatic-hydroxyl amino acid aminopeptidase
Calamus simplicifolius, MapMan bin assignment (PLAZA 5.0)

Identifier: 19.4.5.6.5
Parent bin: Protein homeostasis > proteolysis > metallopeptidase activities > aminopeptidase activities

Genes assigned to this bin (9):
CALSI_Maker00003640, CALSI_Maker00006796, CALSI_Maker00009705, CALSI_Maker00016466, CALSI_Maker00024461, CALSI_Maker00026470, CALSI_Maker00026841, CALSI_Maker00030341, CALSI_Maker00046637
